Organism: Sorghum bicolor
Source: MapMan bin assignment (PLAZA 5.0)

Membrane subcomplex M (3):
Sobic.003G168300 ndhE Sobic.003G173032

Subcomplex A (6):
LOC8060234, LOC8063139, LOC8074097, LOC8083329, ndhJ, ndhK

Subcomplex B (6):
- LOC8073405 (photosynthetic NDH subunit of subcomplex B 4, chloroplastic)
- LOC8080694 (photosynthetic NDH subunit of subcomplex B 3, chloroplastic)
- LOC110436872 (photosynthetic NDH subunit of subcomplex B 1, chloroplastic-like)
- LOC8081302 (photosynthetic NDH subunit of subcomplex B 5, chloroplastic)
- LOC8068583 (photosynthetic NDH subunit of subcomplex B 4, chloroplastic)
- LOC8080528 (photosynthetic NDH subunit of subcomplex B 2, chloroplastic)

Lumen subcomplex L (5):
- LOC110431204 (photosynthetic NDH subunit of lumenal location 1, chloroplastic)
- LOC8054499 (photosynthetic NDH subunit of lumenal location 3, chloroplastic)
- LOC110434943 (photosynthetic NDH subunit of lumenal location 4, chloroplastic-like)
- LOC8070551 (photosynthetic NDH subunit of lumenal location 2, chloroplastic)
- LOC8065277 (photosynthetic NDH subunit of lumenal location 5, chloroplastic)

Electron donor-binding subcomplex E (4):
LOC8055369, LOC8060668, LOC8064093, LOC8071698

Assembly and maintenance (17):
- LOC110429929 (protein NDH-DEPENDENT CYCLIC ELECTRON FLOW 5)
- LOC110434986 (ruBisCO large subunit-binding protein subunit beta, chloroplastic-like)
- LOC8059238 (ruBisCO large subunit-binding protein subunit alpha)
- LOC8059775 (ruBisCO large subunit-binding protein subunit alpha)
- LOC8060231 (protein CHLORORESPIRATORY REDUCTION 6, chloroplastic)
- LOC8061304 (ruBisCO large subunit-binding protein subunit alpha, chloroplastic)
- LOC8066904 (ruBisCO large subunit-binding protein subunit beta, chloroplastic)
- LOC8068012 (uncharacterized LOC8068012)
- LOC8071883 (probable NAD(P)H dehydrogenase subunit CRR3, chloroplastic)
- LOC8074772 (uncharacterized LOC8074772)
- LOC8077995 (dihydrodipicolinate reductase-like protein CRR1, chloroplastic)
- LOC8082843 (psbQ-like protein 3, chloroplastic)
- LOC8083704 (uncharacterized LOC8083704)
- Sobic.001G437801
- Sobic.003G305300
- Sobic.004G055600
- Sobic.007G055000

MapMan bin: Photosynthesis > photophosphorylation > chlororespiration > NADH dehydrogenase-like (NDH) complex
Identifier: 1.1.8.1
Parent bin: Photosynthesis > photophosphorylation > chlororespiration
Child terms with annotated genes: Photosynthesis > photophosphorylation > chlororespiration > NADH dehydrogenase-like (NDH) complex > membrane subcomplex M (3); Photosynthesis > photophosphorylation > chlororespiration > NADH dehydrogenase-like (NDH) complex > subcomplex A (6); Photosynthesis > photophosphorylation > chlororespiration > NADH dehydrogenase-like (NDH) complex > subcomplex B (6); Photosynthesis > photophosphorylation > chlororespiration > NADH dehydrogenase-like (NDH) complex > lumen subcomplex L (5); Photosynthesis > photophosphorylation > chlororespiration > NADH dehydrogenase-like (NDH) complex > electron donor-binding subcomplex E (4); Photosynthesis > photophosphorylation > chlororespiration > NADH dehydrogenase-like (NDH) complex > assembly and maintenance (17)
